Organism: Oryza sativa Japonica Group
Source: MapMan bin assignment (MapMan store resource 541)

Genes assigned to this bin (1):
- LOC4325517 (protein CHLORORESPIRATORY REDUCTION 41, chloroplastic)

MapMan bin: Photosynthesis > photophosphorylation > chlororespiration > NADH dehydrogenase-like (NDH) complex > assembly and maintenance > assembly factor (CRR41)
Identifier: 1.1.8.1.6.8
Parent bin: Photosynthesis > photophosphorylation > chlororespiration > NADH dehydrogenase-like (NDH) complex > assembly and maintenance
